MapMan bin: Chromatin organisation > chromatin structure > DNA wrapping > histone (H2B)
Species: Beta vulgaris
Database: MapMan bin assignment (PLAZA 5.0)
Identifier: 12.1.1.2
Parent bin: Chromatin organisation > chromatin structure > DNA wrapping

Genes assigned to this bin (10):
EL10Ac7g15970, EL10Ac2g02940, EL10Ac6g13769, EL10Ac7g16700, EL10Ac7g15975, EL10Ac9g21002, EL10Ac1g02336, EL10Ac7g15972, EL10Ac4g09256, EL10Ac7g15971
